Chromatin organisation > post-translational histone modification > histone lysine methylation > AOD group histone demethylase activities
Cucumis sativus L., MapMan bin assignment (PLAZA 5.0)

Identifier: 12.3.3.7
Parent bin: Chromatin organisation > post-translational histone modification > histone lysine methylation
Child terms with annotated genes: Chromatin organisation > post-translational histone modification > histone lysine methylation > AOD group histone demethylase activities > lysine-specific demethylase (LDL/KDM1) (3); Chromatin organisation > post-translational histone modification > histone lysine methylation > AOD group histone demethylase activities > lysine-specific demethylase (LDL3) (1)

Chromatin organisation > post-translational histone modification > histone lysine methylation > AOD group histone demethylase activities > lysine-specific demethylase (LDL/KDM1) (3):
CsaV3_2G029330 CsaV3_3G044420 CsaV3_6G036720

Chromatin organisation > post-translational histone modification > histone lysine methylation > AOD group histone demethylase activities > lysine-specific demethylase (LDL3) (1):
- CsaV3_2G029330
